Carbohydrate-active enzymes of one genome, by CAZy family (locus or protein name [GenBank protein]).
Glycoside Hydrolases (GH) in 71 proteins; GlycosylTransferases (GT) in 188 proteins; Polysaccharide Lyases (PL) in 2 proteins; Carbohydrate Esterases (CE) in 3 proteins; Auxiliary Activitys (AA) in 1 proteins; Carbohydrate-Binding Modules (CBM) in 39 proteins

GH1 (3): BPIPI1EN1_LOCUS4068 [CAN4687504.1]; BPIPI1EN1_LOCUS17172 [CAN4704291.1]; BPIPI1EN1_LOCUS15258 (fragment) [CAN4701669.1]
GH1+GH1 (2): BPIPI1EN1_LOCUS15219 [CAN4701630.1]; BPIPI1EN1_LOCUS11091 [CAN4696312.1]
GH2 (2): BPIPI1EN1_LOCUS15001 [CAN4701412.1]; BPIPI1EN1_LOCUS8565 [CAN4693486.1]
GH3 (1): BPIPI1EN1_LOCUS11833 [CAN4697330.1]
GH13 (3): BPIPI1EN1_LOCUS1868 [CAN4683737.1]; BPIPI1EN1_LOCUS1869 [CAN4683739.1]; BPIPI1EN1_LOCUS6848 [CAN4691202.1]
GH13+GH133 (1): BPIPI1EN1_LOCUS1890 [CAN4683781.1]
GH18 (2): BPIPI1EN1_LOCUS9167 [CAN4694096.1]; BPIPI1EN1_LOCUS1973 [CAN4683947.1]
GH18+CBM14 (1): BPIPI1EN1_LOCUS9168 (fragment) [CAN4694097.1]
GH20 (4): BPIPI1EN1_LOCUS13179 [CAN4698892.1]; BPIPI1EN1_LOCUS5619 [CAN4689078.1]; BPIPI1EN1_LOCUS7766 [CAN4692516.1]; BPIPI1EN1_LOCUS3851 [CAN4687229.1]
GH22 (1): BPIPI1EN1_LOCUS9041 [CAN4693970.1]
GH23 (1): BPIPI1EN1_LOCUS11381 [CAN4696641.1]
GH27 (2): BPIPI1EN1_LOCUS4521 [CAN4687957.1]; BPIPI1EN1_LOCUS13971 [CAN4700184.1]
GH29 (2): BPIPI1EN1_LOCUS12392 [CAN4698032.1]; BPIPI1EN1_LOCUS6535 [CAN4690576.1]
GH30 (2): BPIPI1EN1_LOCUS12113 [CAN4697610.1]; BPIPI1EN1_LOCUS12112 [CAN4697609.1]
GH31 (7): BPIPI1EN1_LOCUS7993 [CAN4692743.1]; BPIPI1EN1_LOCUS16059 [CAN4702747.1]; BPIPI1EN1_LOCUS12581 [CAN4698272.1]; BPIPI1EN1_LOCUS12580 [CAN4698271.1]; BPIPI1EN1_LOCUS14388 [CAN4700601.1]; BPIPI1EN1_LOCUS16593 [CAN4703281.1]; BPIPI1EN1_LOCUS5740 [CAN4689199.1]
GH31+GH31 (1): BPIPI1EN1_LOCUS2496 [CAN4684860.1]
GH33 (3): BPIPI1EN1_LOCUS2949 [CAN4685609.1]; BPIPI1EN1_LOCUS10517 [CAN4695724.1]; BPIPI1EN1_LOCUS2866 [CAN4685443.1]
GH35 (3): BPIPI1EN1_LOCUS17034 [CAN4704153.1]; BPIPI1EN1_LOCUS571 [CAN4680866.1]; BPIPI1EN1_LOCUS9337 [CAN4694421.1]
GH38 (4): BPIPI1EN1_LOCUS13241 [CAN4698954.1]; BPIPI1EN1_LOCUS3895 [CAN4687273.1]; BPIPI1EN1_LOCUS4013 [CAN4687449.1]; BPIPI1EN1_LOCUS15311 [CAN4701735.1]
GH39 (1): BPIPI1EN1_LOCUS12961 [CAN4698674.1]
GH47 (7): BPIPI1EN1_LOCUS5102 [CAN4688561.1]; BPIPI1EN1_LOCUS10747 [CAN4695954.1]; BPIPI1EN1_LOCUS1731 [CAN4683463.1]; BPIPI1EN1_LOCUS6393 [CAN4690292.1]; BPIPI1EN1_LOCUS8053 [CAN4692803.1]; BPIPI1EN1_LOCUS3014 [CAN4686133.1]; BPIPI1EN1_LOCUS12415 [CAN4698069.1]
GH56 (4): BPIPI1EN1_LOCUS3232 [CAN4686550.1]; BPIPI1EN1_LOCUS3234 [CAN4686554.1]; BPIPI1EN1_LOCUS14336 [CAN4700549.1]; BPIPI1EN1_LOCUS3278 [CAN4686642.1]
GH59 (1): BPIPI1EN1_LOCUS15796 [CAN4702484.1]
GH63 (1): BPIPI1EN1_LOCUS15454 [CAN4701880.1]
GH65 (1): BPIPI1EN1_LOCUS16604 [CAN4703292.1]
GH79 (2): BPIPI1EN1_LOCUS17473 [CAN4704674.1]; BPIPI1EN1_LOCUS14780 [CAN4701191.1]
GH84 (2): BPIPI1EN1_LOCUS17442 [CAN4704616.1]; BPIPI1EN1_LOCUS15438 [CAN4701864.1]
GH85 (1): BPIPI1EN1_LOCUS8002 [CAN4692752.1]
GH89 (1): BPIPI1EN1_LOCUS9690 [CAN4694774.1]
GH99 (1): BPIPI1EN1_LOCUS6282 [CAN4690070.1]
GH116 (1): BPIPI1EN1_LOCUS12621 [CAN4698316.1]
GHnc (1): BPIPI1EN1_LOCUS16206 [CAN4702894.1]
GT1 (7): BPIPI1EN1_LOCUS16707 [CAN4703638.1]; BPIPI1EN1_LOCUS1905 [CAN4683811.1]; BPIPI1EN1_LOCUS16708 (fragment) [CAN4703639.1]; BPIPI1EN1_LOCUS14661 [CAN4701072.1]; BPIPI1EN1_LOCUS17591 [CAN4704792.1]; BPIPI1EN1_LOCUS4547 [CAN4687983.1]; BPIPI1EN1_LOCUS14934 [CAN4701345.1]
GT2 (5): BPIPI1EN1_LOCUS5396 [CAN4688855.1]; BPIPI1EN1_LOCUS3763 [CAN4687141.1]; BPIPI1EN1_LOCUS1507 [CAN4682063.1]; BPIPI1EN1_LOCUS7758 [CAN4692508.1]; BPIPI1EN1_LOCUS11103 [CAN4696336.1]
GT3 (1): BPIPI1EN1_LOCUS13685 [CAN4699873.1]
GT4 (4): BPIPI1EN1_LOCUS11127 [CAN4696384.1]; BPIPI1EN1_LOCUS7313 [CAN4691952.1]; BPIPI1EN1_LOCUS11528 [CAN4696788.1]; BPIPI1EN1_LOCUS1014 [CAN4681367.1]
GT6 (2): BPIPI1EN1_LOCUS9621 [CAN4694705.1]; BPIPI1EN1_LOCUS8241 (fragment) [CAN4692991.1]
GT7 (12): BPIPI1EN1_LOCUS14939 [CAN4701350.1]; BPIPI1EN1_LOCUS10675 [CAN4695882.1]; BPIPI1EN1_LOCUS16601 [CAN4703289.1]; BPIPI1EN1_LOCUS2023 [CAN4684047.1]; BPIPI1EN1_LOCUS10674 [CAN4695881.1]; BPIPI1EN1_LOCUS13524 [CAN4699590.1]; BPIPI1EN1_LOCUS12902 [CAN4698615.1]; BPIPI1EN1_LOCUS12149 [CAN4697646.1]; BPIPI1EN1_LOCUS5411 [CAN4688870.1]; BPIPI1EN1_LOCUS1174 [CAN4681686.1]; BPIPI1EN1_LOCUS4932 [CAN4688391.1]; BPIPI1EN1_LOCUS17655 [CAN4704884.1]
GT8 (7): BPIPI1EN1_LOCUS3030 [CAN4686149.1]; BPIPI1EN1_LOCUS2665 [CAN4685041.1]; BPIPI1EN1_LOCUS11323 [CAN4696583.1]; BPIPI1EN1_LOCUS3245 [CAN4686576.1]; BPIPI1EN1_LOCUS14267 [CAN4700480.1]; BPIPI1EN1_LOCUS13806 [CAN4700019.1]; BPIPI1EN1_LOCUS2425 [CAN4684789.1]
GT8+GT49 (2): BPIPI1EN1_LOCUS13840 [CAN4700053.1]; BPIPI1EN1_LOCUS16108 [CAN4702796.1]
GT10 (6): BPIPI1EN1_LOCUS10952 [CAN4696159.1]; BPIPI1EN1_LOCUS9920 [CAN4695004.1]; BPIPI1EN1_LOCUS8061 [CAN4692811.1]; BPIPI1EN1_LOCUS17612 [CAN4704820.1]; BPIPI1EN1_LOCUS6283 [CAN4690072.1]; BPIPI1EN1_LOCUS12971 [CAN4698684.1]
GT12 (1): BPIPI1EN1_LOCUS12295 [CAN4697826.1]
GT13 (1): BPIPI1EN1_LOCUS2062 [CAN4684125.1]
GT14 (5): BPIPI1EN1_LOCUS13069 [CAN4698782.1]; BPIPI1EN1_LOCUS7850 [CAN4692600.1]; BPIPI1EN1_LOCUS3951 [CAN4687375.1]; BPIPI1EN1_LOCUS13185 [CAN4698898.1]; BPIPI1EN1_LOCUS5829 [CAN4689288.1]
GT16 (1): BPIPI1EN1_LOCUS15524 [CAN4702040.1]
GT17 (1): BPIPI1EN1_LOCUS13926 [CAN4700139.1]
GT18 (2): BPIPI1EN1_LOCUS7777 [CAN4692527.1]; BPIPI1EN1_LOCUS17164 [CAN4704283.1]
GT21 (1): BPIPI1EN1_LOCUS13376 [CAN4699213.1]
GT22 (4): BPIPI1EN1_LOCUS9387 [CAN4694471.1]; BPIPI1EN1_LOCUS2673 [CAN4685057.1]; BPIPI1EN1_LOCUS4248 [CAN4687684.1]; BPIPI1EN1_LOCUS14367 [CAN4700580.1]
GT23 (1): BPIPI1EN1_LOCUS16144 [CAN4702832.1]
GT24 (2): BPIPI1EN1_LOCUS11271 [CAN4696531.1]; BPIPI1EN1_LOCUS2798 [CAN4685307.1]
GT25 (2): BPIPI1EN1_LOCUS1734 [CAN4683469.1]; BPIPI1EN1_LOCUS8158 [CAN4692908.1]
GT27 (2): BPIPI1EN1_LOCUS17219 [CAN4704338.1]; BPIPI1EN1_LOCUS8665 (fragment) [CAN4693586.1]
GT27+CBM13 (16): BPIPI1EN1_LOCUS15054 [CAN4701465.1]; BPIPI1EN1_LOCUS15052 [CAN4701463.1]; BPIPI1EN1_LOCUS4864 [CAN4688323.1]; BPIPI1EN1_LOCUS17214 [CAN4704333.1]; BPIPI1EN1_LOCUS6986 [CAN4691478.1]; BPIPI1EN1_LOCUS8667 (fragment) [CAN4693588.1]; BPIPI1EN1_LOCUS14124 [CAN4700337.1]; BPIPI1EN1_LOCUS990 [CAN4681319.1]; BPIPI1EN1_LOCUS12311 [CAN4697842.1]; BPIPI1EN1_LOCUS468 [CAN4680762.1]; BPIPI1EN1_LOCUS15999 [CAN4702687.1]; BPIPI1EN1_LOCUS16987 [CAN4704086.1]; BPIPI1EN1_LOCUS6652 [CAN4690810.1]; BPIPI1EN1_LOCUS125 [CAN4680375.1]; BPIPI1EN1_LOCUS7474 [CAN4692113.1]; BPIPI1EN1_LOCUS962 [CAN4681263.1]
GT27+CBMnc (1): BPIPI1EN1_LOCUS16377 [CAN4703065.1]
GT29 (21): BPIPI1EN1_LOCUS12510 [CAN4698199.1]; BPIPI1EN1_LOCUS11430 (fragment) [CAN4696690.1]; BPIPI1EN1_LOCUS10725 [CAN4695932.1]; BPIPI1EN1_LOCUS15389 [CAN4701815.1]; BPIPI1EN1_LOCUS271 [CAN4680565.1]; BPIPI1EN1_LOCUS5030 (fragment) [CAN4688489.1]; BPIPI1EN1_LOCUS12487 [CAN4698176.1]; BPIPI1EN1_LOCUS12543 [CAN4698232.1]; BPIPI1EN1_LOCUS3569 [CAN4686947.1]; BPIPI1EN1_LOCUS1553 [CAN4682109.1]; BPIPI1EN1_LOCUS2018 [CAN4684037.1]; BPIPI1EN1_LOCUS4127 [CAN4687563.1]; BPIPI1EN1_LOCUS8149 [CAN4692899.1]; BPIPI1EN1_LOCUS9287 [CAN4694347.1]; BPIPI1EN1_LOCUS8150 [CAN4692900.1]; BPIPI1EN1_LOCUS1999 [CAN4683999.1]; BPIPI1EN1_LOCUS13258 [CAN4698977.1]; BPIPI1EN1_LOCUS1998 [CAN4683997.1]; BPIPI1EN1_LOCUS13589 [CAN4699710.1]; BPIPI1EN1_LOCUS7784 [CAN4692534.1]; BPIPI1EN1_LOCUS2778 [CAN4685267.1]
GT31 (16): BPIPI1EN1_LOCUS2488 [CAN4684852.1]; BPIPI1EN1_LOCUS13877 [CAN4700090.1]; BPIPI1EN1_LOCUS8037 [CAN4692787.1]; BPIPI1EN1_LOCUS16980 [CAN4704072.1]; BPIPI1EN1_LOCUS1831 [CAN4683663.1]; BPIPI1EN1_LOCUS5726 [CAN4689185.1]; BPIPI1EN1_LOCUS4423 [CAN4687859.1]; BPIPI1EN1_LOCUS7136 [CAN4691688.1]; BPIPI1EN1_LOCUS11668 [CAN4696928.1]; BPIPI1EN1_LOCUS11081 [CAN4696293.1]; BPIPI1EN1_LOCUS3542 [CAN4686920.1]; BPIPI1EN1_LOCUS7378 [CAN4692017.1]; BPIPI1EN1_LOCUS2607 [CAN4684971.1]; BPIPI1EN1_LOCUS8294 [CAN4693044.1]; BPIPI1EN1_LOCUS8747 [CAN4693668.1]; BPIPI1EN1_LOCUS6619 [CAN4690744.1]
GT31+GT7 (4): BPIPI1EN1_LOCUS17020 [CAN4704139.1]; BPIPI1EN1_LOCUS4102 [CAN4687538.1]; BPIPI1EN1_LOCUS12984 [CAN4698697.1]; BPIPI1EN1_LOCUS3 [CAN4680092.1]
GT32 (4): BPIPI1EN1_LOCUS13691 [CAN4699885.1]; BPIPI1EN1_LOCUS13690 [CAN4699883.1]; BPIPI1EN1_LOCUS2907 (fragment) [CAN4685525.1]; BPIPI1EN1_LOCUS13689 [CAN4699881.1]
GT33 (1): BPIPI1EN1_LOCUS5458 [CAN4688917.1]
GT35 (2): BPIPI1EN1_LOCUS7091 [CAN4691643.1]; BPIPI1EN1_LOCUS15541 [CAN4702057.1]
GT41 (1): BPIPI1EN1_LOCUS4500 [CAN4687936.1]
GT43 (3): BPIPI1EN1_LOCUS10676 [CAN4695883.1]; BPIPI1EN1_LOCUS6190 [CAN4689886.1]; BPIPI1EN1_LOCUS9338 [CAN4694422.1]
GT47+GT64 (4): BPIPI1EN1_LOCUS12422 [CAN4698082.1]; BPIPI1EN1_LOCUS1493 [CAN4682049.1]; BPIPI1EN1_LOCUS16153 [CAN4702841.1]; BPIPI1EN1_LOCUS5931 [CAN4689415.1]
GT50 (1): BPIPI1EN1_LOCUS6601 [CAN4690708.1]
GT54+CBM94 (5): BPIPI1EN1_LOCUS11372 [CAN4696632.1]; BPIPI1EN1_LOCUS14133 [CAN4700346.1]; BPIPI1EN1_LOCUS4820 [CAN4688279.1]; BPIPI1EN1_LOCUS9014 [CAN4693943.1]; BPIPI1EN1_LOCUS14750 [CAN4701161.1]
GT57 (3): BPIPI1EN1_LOCUS10891 [CAN4696098.1]; BPIPI1EN1_LOCUS2182 (fragment) [CAN4684365.1]; BPIPI1EN1_LOCUS2183 (fragment) [CAN4684367.1]
GT58 (1): BPIPI1EN1_LOCUS2578 (fragment) [CAN4684942.1]
GT59 (1): BPIPI1EN1_LOCUS14386 [CAN4700599.1]
GT61 (2): BPIPI1EN1_LOCUS535 [CAN4680829.1]; BPIPI1EN1_LOCUS3050 [CAN4686186.1]
GT64 (1): BPIPI1EN1_LOCUS1878 [CAN4683757.1]
GT65 (1): BPIPI1EN1_LOCUS5228 [CAN4688687.1]
GT66 (2): BPIPI1EN1_LOCUS517 [CAN4680811.1]; BPIPI1EN1_LOCUS9295 [CAN4694363.1]
GT68 (1): BPIPI1EN1_LOCUS16730 [CAN4703661.1]
GT76 (1): BPIPI1EN1_LOCUS12441 [CAN4698120.1]
GT92 (1): BPIPI1EN1_LOCUS8349 [CAN4693099.1]
GT98 (3): BPIPI1EN1_LOCUS611 [CAN4680906.1]; BPIPI1EN1_LOCUS1399 [CAN4681955.1]; BPIPI1EN1_LOCUS3449 [CAN4686827.1]
GT105 (4): BPIPI1EN1_LOCUS14142 [CAN4700355.1]; BPIPI1EN1_LOCUS11292 [CAN4696552.1]; BPIPI1EN1_LOCUS14128 [CAN4700341.1]; BPIPI1EN1_LOCUS13774 [CAN4699987.1]
GT109 (2): BPIPI1EN1_LOCUS12872 [CAN4698585.1]; BPIPI1EN1_LOCUS12862 [CAN4698575.1]
GT110 (1): BPIPI1EN1_LOCUS14229 [CAN4700442.1]
GT117 (1): BPIPI1EN1_LOCUS15577 [CAN4702111.1]
GTnc (5): BPIPI1EN1_LOCUS11303 [CAN4696563.1]; BPIPI1EN1_LOCUS11002 [CAN4696209.1]; BPIPI1EN1_LOCUS17188 [CAN4704307.1]; BPIPI1EN1_LOCUS2685 [CAN4685081.1]; BPIPI1EN1_LOCUS8847 [CAN4693768.1]
PLnc (2): BPIPI1EN1_LOCUS1060 [CAN4681459.1]; BPIPI1EN1_LOCUS6370 [CAN4690246.1]
CE9 (1): BPIPI1EN1_LOCUS5437 [CAN4688896.1]
CE20 (1): BPIPI1EN1_LOCUS9305 [CAN4694383.1]
CEnc (1): BPIPI1EN1_LOCUS8031 [CAN4692781.1]
AA3 (1): BPIPI1EN1_LOCUS3294 [CAN4686672.1]
CBM20 (3): BPIPI1EN1_LOCUS7128 [CAN4691680.1]; BPIPI1EN1_LOCUS6578 [CAN4690662.1]; BPIPI1EN1_LOCUS14701 [CAN4701112.1]
CBM21 (7): BPIPI1EN1_LOCUS14913 [CAN4701324.1]; BPIPI1EN1_LOCUS843 [CAN4681138.1]; BPIPI1EN1_LOCUS5345 [CAN4688804.1]; BPIPI1EN1_LOCUS10383 [CAN4695590.1]; BPIPI1EN1_LOCUS3669 [CAN4687047.1]; BPIPI1EN1_LOCUS17527 [CAN4704728.1]; BPIPI1EN1_LOCUS14295 [CAN4700508.1]
CBM48 (2): BPIPI1EN1_LOCUS1798 [CAN4683597.1]; BPIPI1EN1_LOCUS7610 [CAN4692249.1]
CBM48+GH13 (1): BPIPI1EN1_LOCUS10431 [CAN4695638.1]
CBM50 (2): BPIPI1EN1_LOCUS4228 [CAN4687664.1]; BPIPI1EN1_LOCUS11915 [CAN4697412.1]
CBM57 (1): BPIPI1EN1_LOCUS7586 [CAN4692225.1]

This is Pica pica.